Organism: Amycolatopsis rifamycinica. Proteins placed by automatic annotation (unreviewed entries).

Sub-pathway: CO(2) and NH(3) from urea (urease route)
Step 1 of 1: urease (EC 3.5.1.5). Genes: ureB (DV20_03790, A0A066U829), ureA (DV20_03785, A0A066U955), ureC (DV20_03795, A0A066UCN4)
  urea + 2 H2O + H(+) = hydrogencarbonate + 2 NH4(+) [RHEA:20557]

Pathway: urea degradation (nitrogen metabolism) in Amycolatopsis rifamycinica.
